A KEGG organism pathway
Organism: Polyangium aurulentum (Prokaryotes > Bacteria > Myxococcota > Polyangium)
Derived from the reference map by orthology, which does not show that the pathway is active here.

Reactions:
O-1-Alk-1-enyl-2-acyl-sn-glycero-3-phosphoethanolamine => 1-Alkenyl-2-acylglycerol. O-1-Alk-1-enyl-2-acyl-sn-glycero-3-phosphoethanolamine + H2O <=> 1-Alkenyl-2-acylglycerol + Ethanolamine phosphate (R07381, EC 3.1.4.3). Catalysed by phospholipase C: E8A73_006265, E8A73_021745, E8A73_028810, E8A73_045205.
O-1-Alk-1-enyl-2-acyl-sn-glycero-3-phosphoethanolamine => 2-Acyl-1-(1-alkenyl)-sn-glycero-3-phosphate. O-1-Alk-1-enyl-2-acyl-sn-glycero-3-phosphoethanolamine + H2O <=> 2-Acyl-1-(1-alkenyl)-sn-glycero-3-phosphate + Ethanolamine (R07385, EC 3.1.4.4). Catalysed by phospholipase D1/2: E8A73_004970.
Acylglycerone phosphate => O-Alkylglycerone phosphate. Acylglycerone phosphate + Long-chain alcohol <=> O-Alkylglycerone phosphate + Long-chain acid anion (R04311, EC 2.5.1.26). Catalysed by alkyldihydroxyacetonephosphate synthase: E8A73_010625, E8A73_040950.

This pathway is Ether lipid metabolism - Polyangium aurulentum.
KEGG pathway pauu00565
Class: Metabolism > Lipid metabolism
